EMBL GEMs Patulibacter medicamentivorans I11: Exchange and demand reactions
Organism: Patulibacter medicamentivorans I11
118 reactions.

Boundary reactions, extracellular space, both ways: (S)-Propane-1,2-diol; D-Glucose; H2O; H+; 2-Phosphoglycolate; 3 Hydroxyphenylacetic acid; 4-Hydroxybenzaldehyde; Chloride; L-alanine-D-glutamate-meso-2,6-diaminoheptanedioate-D-alanine; L Arabinitol; 4-Aminobutanoate; Acetaldehyde; Choline; Phosphate; Ammonium; Adenine; Acetamide; L-Malate; D-Alanyl-D-alanine; L-Cysteine; D-Alanine; Glycine; L-Serine; L-Arginine; Cys-Gly; N-Acetyl-D-glucosamine(anhydrous)N-Acetylmuramic acid; D Arabinose; Fe3+; L-Lysine; Ornithine; L-Aspartate; Arsenite; Arsenate; Potassium; L-Proline; Cellobiose; R R 2 3 Butanediol; Butanesulfonate; Benzoate; Calcium; 1,5-Diaminopentane; Choline sulfate; Magnesium; Mn2+; Co2+; Zinc; Succinate; CO2; Cu2+; O2; L-Glutamate; Diacetyl; Decanoate (n-C10:0); Dimethyl sulfide; Dimethyl sulfoxide; D-Serine; Ethanolamine; Fe2+; Fumarate; Galactitol; D-Gluconate; D-Glucuronate; D-Glutamate; D-Glyceraldehyde; Glycine betaine; Glycerol; Guanine; Hydrogen sulfide; 3-hydroxycinnamic acid; Hexanesulfonate; 4-Hydroxyphenylacetate; 3-(3-hydroxy-phenyl)propionate; Hypoxanthine; Taurine; Lactose; L-Lactate; D-Malate; Maltoheptaose; D-Mannose 6-phosphate; Two linked disacharide pentapeptide murein units (uncrosslinked, middle of chain); Two disacharide linked murein units, pentapeptide crosslinked tetrapeptide (A2pm->D-ala) (middle of chain); Three disacharide linked murein units (pentapeptide crosslinked tetrapeptide (A2pm->D-ala) tetrapeptide corsslinked tetrapeptide (A2pm->D-ala)) (middle of chain); Two disacharide linked murein units, tetrapeptide corsslinked tetrapeptide (A2pm->D-ala) (middle of chain); Three disacharide linked murein units (tetrapeptide crosslinked tetrapeptide (A2pm->D-ala) & tetrapeptide corsslinked tetrapeptide (A2pm->D-ala)) (middle of chain); Two linked disacharide pentapeptide and tetrapeptide murein units (uncrosslinked, middle of chain); Two linked disacharide tetrapeptide murein units (uncrosslinked, middle of chain); Two linked disacharide tetrapeptide and tripeptide murein units (uncrosslinked, middle of chain); Two linked disacharide pentapeptide and tripeptide murein units (uncrosslinked, middle of chain); Methanesulfonate; Nitrite; Nitrate; Nitric oxide; Oxaloacetate; Undecaprenyl diphosphate galactose-rhamnose-mannose-abequose-acetyl; Octanoate (n-C8:0); Orotate; Phenylacetic acid; Phthiocerol dimycocerosate A (Mtb); Phosphonate; Putrescine; Sulfate; Raffinose; Spermidine; Urea; D-Ribose; L-Rhamnose; Salmochelin-S4-Fe-III; Salmochelin-S4; D-Sorbitol; L-tartrate; Thiamin; Thymine; Trehalose; Thiosulfate; Xanthosine.
Boundary reactions, cytosol, leaves the system: 4-Hydroxy-benzyl alcohol; Heme O; Siroheme.